Pathway: Flagellar assembly - Psychrobacter arcticus
KEGG pathway par02040
Organism: Psychrobacter arcticus (Prokaryotes > Bacteria > other Gammaproteobacteria > Psychrobacter)
Derived from the reference map by orthology, which does not show that the pathway is active here.
Class: Cellular Processes > Cell motility

## Genes
- rpoD (Psyc_1260): RNA polymerase, sigma 70 subunit, RpoD [K03086]
- rpoN (Psyc_0203): RNA polymerase, sigma 54 subunit, RpoN/SigL [K03092]
